16S rRNA modification in Candidatus Campbellbacteria bacterium GW2011 OD1 34 28

Genome GCA_001029775.1 (Other_Bacteria); 5 of 16 orthologous groups present.

- RsmA, 16S rRNA A1518 and A1519 N6-dimethyltransferase RsmA/KsgA/DIM1 (COG0030; EC 2.1.1.182): UR58_C0001G0212 (AKM83929.1, 267 aa)
- RmsH, 16S rRNA C1402 N4-methylase RsmH (COG0275; EC 2.1.1.199): UR58_C0001G0460 (AKM84177.1, 313 aa)
- RsmI, 16S rRNA C1402 (ribose-2'-O) methylase RsmI (COG0313; EC 2.1.1.198): UR58_C0001G0091 (AKM83808.1, 225 aa)
- RsuA, 16S rRNA U516 or 23S rRNA U2605 pseudouridylate synthase RsuA (COG1187; EC 5.4.99.19): UR58_C0001G0621 (AKM84338.1, 237 aa)
- YbeY, 16S rRNA maturation RNase YbeY (COG0319): UR58_C0001G0517 (AKM84234.1, 130 aa)
Not found in this genome: RsmB (COG0144), RsmC (COG2813), RsmD (COG0742), RsmE (COG1385), RsmG (COG0357), RimM (COG0806), IMP4 (COG2136), Nop10 (COG2260), Tsr3 (COG2042), GAR1 (COG3277), RlmE (COG0293)
